A KEGG organism pathway
Organism: Gloeophyllum trabeum (Eukaryotes > Fungi > Basidiomycetes > Agaricomycetes)
The steps and any description are KEGG's general ones. This genome's genes are matched to them by orthology.

[Reactions]
  Dolichyl phosphate D-mannose + [Protein]-L-serine => (Man)1 (Ser/Thr)1. Dolichyl phosphate D-mannose + [Protein]-L-serine <=> Dolichyl phosphate + G13027 (R07620, EC 2.4.1.109). Catalysed by dolichyl-phosphate-mannose-protein mannosyltransferase: GLOTRDRAFT_115623, GLOTRDRAFT_36960, GLOTRDRAFT_71461.

Name of this pathway: Mannose type O-glycan biosynthesis - Gloeophyllum trabeum
KEGG pathway gtr00515
Class: Metabolism > Glycan biosynthesis and metabolism
